A KEGG organism pathway
Organism: Rhodobacter capsulatus (Prokaryotes > Bacteria > Alphaproteobacteria > Rhodobacter)
The steps and any description are KEGG's general ones. This genome's genes are matched to them by orthology.

Reaction sequence 1
1. Tetrahydrofolate <=> 5,10-Methylenetetrahydrofolate. 5,10-Methylenetetrahydrofolate + Glycine + H2O <=> Tetrahydrofolate + L-Serine (R00945, EC 2.1.2.1). Catalysed by glycine hydroxymethyltransferase: glyA (RCAP_rcc00438).
2. 5,10-Methylenetetrahydrofolate <=> 5,10-Methenyltetrahydrofolate. 5,10-Methylenetetrahydrofolate + NADP+ <=> 5,10-Methenyltetrahydrofolate + NADPH (R01220, EC 1.5.1.5). Catalysed by methylenetetrahydrofolate dehydrogenase (NADP+) / methenyltetrahydrofolate cyclohydrolase: folD1 (RCAP_rcc02135), folD2 (RCAP_rcc03188).
3. 5,10-Methenyltetrahydrofolate <=> 10-Formyltetrahydrofolate. 5,10-Methenyltetrahydrofolate + H2O <=> 10-Formyltetrahydrofolate + H+ (R01655, EC 3.5.4.9). Catalysed by methylenetetrahydrofolate dehydrogenase (NADP+) / methenyltetrahydrofolate cyclohydrolase: folD1, folD2.
4. 10-Formyltetrahydrofolate <=> Tetrahydrofolate. Tetrahydrofolate + Formate + ATP <=> ADP + Orthophosphate + 10-Formyltetrahydrofolate (R00943, EC 6.3.4.3). Catalysed by formate--tetrahydrofolate ligase: fhs (RCAP_rcc03190).

Reaction sequence 2
1. Choline => Betaine aldehyde. Choline + Acceptor <=> Betaine aldehyde + Reduced acceptor (R01025, EC 1.1.99.1). Catalysed by choline dehydrogenase: betA (RCAP_rcc00898).
2. Betaine aldehyde => Betaine. Betaine aldehyde + NAD+ + H2O <=> Betaine + NADH + 2 H+ (R02565, EC 1.2.1.8). Catalysed by betaine-aldehyde dehydrogenase: betB (RCAP_rcc00897). Alternatively: Betaine aldehyde + NADP+ + H2O <=> Betaine + NADPH + 2 H+ (R02566, EC 1.2.1.8). Catalysed by betaine-aldehyde dehydrogenase: betB.

Reaction sequence 3 (genes listed for only part of it)
1. L-Methionine => S-Adenosyl-L-methionine. Orthophosphate + Diphosphate + S-Adenosyl-L-methionine <=> ATP + L-Methionine + H2O (R00177, EC 2.5.1.6). Catalysed by S-adenosylmethionine synthetase: metK (RCAP_rcc01120).
2. S-Adenosyl-L-methionine => S-Adenosyl-L-homocysteine. S-Adenosyl-L-methionine + DNA cytosine <=> S-Adenosyl-L-homocysteine + 5-Methylcytosine in DNA (R04858, EC 2.1.1.37). Catalysed by DNA (cytosine-5)-methyltransferase 1: RCAP_rcc02717, RCAP_rcc02742.
3. S-Adenosyl-L-homocysteine => L-Homocysteine. S-Adenosyl-L-homocysteine + H2O <=> Adenosine + L-Homocysteine (R00192, EC 3.13.2.1). Catalysed by adenosylhomocysteinase: ahcY (RCAP_rcc00049).
4. L-Serine + L-Homocysteine => L-Cystathionine. Reaction R01290. No gene is listed for this step.

Further reactions
N,N-Dimethylglycine => Sarcosine. N,N-Dimethylglycine + Tetrahydrofolate + Electron-transferring flavoprotein <=> Sarcosine + 5,10-Methylenetetrahydrofolate + Reduced electron-transferring flavoprotein (R01565, EC 1.5.8.4). Catalysed by dimethylglycine dehydrogenase: RCAP_rcc00526.
5-Methyltetrahydrofolate <=> Tetrahydrofolate. 5-Methyltetrahydrofolate + L-Homocysteine <=> Tetrahydrofolate + L-Methionine (R00946, EC 2.1.1.13). Catalysed by 5-methyltetrahydrofolate--homocysteine methyltransferase: metH4 (RCAP_rcc01614), metH3 (RCAP_rcc02173), metH2 (RCAP_rcc03352), metH1 (RCAP_rcc03353).
Tetrahydrofolate <=> 5,10-Methylenetetrahydrofolate. [Protein]-S8-aminomethyldihydrolipoyllysine + Tetrahydrofolate <=> Dihydrolipoylprotein + 5,10-Methylenetetrahydrofolate + Ammonia (R04125, EC 2.1.2.10). Catalysed by glycine cleavage system T protein (aminomethyltransferase): gcvT1 (RCAP_rcc01142).
5,10-Methylenetetrahydrofolate <=> Tetrahydrofolate. 5,10-Methylenetetrahydrofolate + dUMP + NADPH + H+ <=> Tetrahydrofolate + dTMP + NADP+ (R06613, EC 2.1.1.148). Catalysed by thymidylate synthase (FAD): thyX (RCAP_rcc03041).
5,10-Methylenetetrahydrofolate => 5-Methyltetrahydrofolate. 5-Methyltetrahydrofolate + NAD+ <=> 5,10-Methylenetetrahydrofolate + NADH + H+ (R07168, EC 1.5.1.54). Catalysed by methylenetetrahydrofolate reductase (NADH): metF (RCAP_rcc00490), RCAP_rcc01615.
5,10-Methenyltetrahydrofolate => Folinic acid. Folinic acid <=> 5,10-Methenyltetrahydrofolate + H2O (R02300, EC 2.1.2.10). Catalysed by glycine cleavage system T protein (aminomethyltransferase): gcvT1.
Folinic acid => 5,10-Methenyltetrahydrofolate. ATP + Folinic acid + H+ <=> ADP + Orthophosphate + 5,10-Methenyltetrahydrofolate (R02301, EC 6.3.3.2). Catalysed by 5-formyltetrahydrofolate cyclo-ligase: RCAP_rcc00878.
5,10-Methenyltetrahydrofolate => Tetrahydrofolate. 5'-Phosphoribosylglycinamide + 5,10-Methenyltetrahydrofolate + H2O <=> 5'-Phosphoribosyl-N-formylglycinamide + Tetrahydrofolate (R04326, EC 2.1.2.2). Catalysed by phosphoribosylglycinamide formyltransferase 1: purN (RCAP_rcc01489).
10-Formyltetrahydrofolate => Tetrahydrofolate. 10-Formyltetrahydrofolate + H2O <=> Formate + Tetrahydrofolate (R00944, EC 3.5.1.10). Catalysed by formyltetrahydrofolate deformylase: purU (RCAP_rcc02405).
10-Formyltetrahydrofolate <=> Tetrahydrofolate. 10-Formyltetrahydrofolate + 5'-Phosphoribosylglycinamide <=> Tetrahydrofolate + 5'-Phosphoribosyl-N-formylglycinamide (R04325, EC 2.1.2.2). Catalysed by phosphoribosylglycinamide formyltransferase 1: purN.
10-Formyltetrahydrofolate <=> Tetrahydrofolate. 10-Formyltetrahydrofolate + 1-(5'-Phosphoribosyl)-5-amino-4-imidazolecarboxamide <=> Tetrahydrofolate + 1-(5'-Phosphoribosyl)-5-formamido-4-imidazolecarboxamide (R04560, EC 2.1.2.3). Catalysed by phosphoribosylaminoimidazolecarboxamide formyltransferase / IMP cyclohydrolase: purH (RCAP_rcc00271).

Other genes on the map
gcvP (RCAP_rcc01144): glycine dehydrogenase (decarboxylating) [K00281; EC 1.4.4.2]
lpdA1 (RCAP_rcc00726): dihydrolipoyl dehydrogenase-1 [K00382; EC 1.8.1.4]
lpdA2 (RCAP_rcc01556): dihydrolipoyl dehydrogenase-2 [K00382; EC 1.8.1.4]
gcvH (RCAP_rcc01143): glycine cleavage system H protein [K02437]

Compounds on the reference map, across all species
ATP; S-Adenosyl-L-methionine; S-Adenosyl-L-homocysteine; Glycine; L-Serine; L-Methionine; L-Cysteine; Tetrahydrofolate; Choline; 5,10-Methylenetetrahydrofolate; L-Homocysteine; Adenosine; Sarcosine; 10-Formyltetrahydrofolate; dTMP; dUMP; Dihydrofolate; 5-Methyltetrahydrofolate; 5,10-Methenyltetrahydrofolate; Folate; Betaine aldehyde; 5-Formiminotetrahydrofolate; Betaine; N,N-Dimethylglycine; L-Cystathionine; Folinic acid

The pathway described above: One carbon pool by folate - Rhodobacter capsulatus
KEGG pathway rcp00670
Class: Metabolism > Metabolism of cofactors and vitamins

Modules complete in this genome
C1-unit interconversion, prokaryotes (M00140)
Betaine biosynthesis, choline => betaine (M00555)
Glycine cleavage system (M00621)

Related pathways
Glycine, serine and threonine metabolism; Cysteine and methionine metabolism; Folate biosynthesis
